A KEGG organism pathway
Organism: Schaalia sp. 19OD2882
The steps and any description are KEGG's general ones. This genome's genes are matched to them by orthology.
Only part of this genome's gene assignments is listed here.

Reactions
L-Serine => Pyruvate. L-Serine <=> Pyruvate + Ammonia (R00220, EC 4.3.1.19). Catalysed by threonine dehydratase: ilvA (I6B53_04855).
L-Threonine => 2-Oxobutanoate. L-Threonine <=> 2-Oxobutanoate + Ammonia (R00996, EC 4.3.1.19). Catalysed by threonine dehydratase: ilvA.

The pathway described above: Glycine, serine and threonine metabolism - Schaalia sp. 19OD2882
KEGG pathway sacq00260
Class: Metabolism > Amino acid metabolism

Serine is derived from 3-phospho-D-glycerate, an intermediate of glycolysis, and glycine is derived from serine. Threonine is an essential amino acid, which animals cannot synthesize. In bacteria and plants, threonine is derived from aspartate.
